PLXND1
Organism: Homo sapiens

Predicted complexes listed under this subunit:
1. NCR3, ACHE, DPM3, PLXND1 [hu.MAP3]
2. DNASE1L1, ADAMTS14, PLXND1 [hu.MAP3]
3. SFTPC, PTGS1, DDR1, ADGRA3, B3GNT4, PLXND1 [hu.MAP3]
4. ACHE, DNASE1L1, GLB1L, CEMIP, ADAMTS14, PLXND1 [hu.MAP3]
5. F10, SFTPC, PTGS1, DDR1, ADGRA3, B3GNT4, PLXND1 [hu.MAP3]
6. NCR3, VCAN, ACHE, LIPA, IL17F, GAL3ST2, DPM3, PLXND1 [hu.MAP3]